CTP biosynthesis via de novo pathway in Penicillium steckii

Class: Pyrimidine metabolism. Proteins placed by automatic annotation (unreviewed entries).

Sub-pathway: CTP from UDP
Step 2 of 2: CTP synthase (glutamine hydrolyzing) (EC 6.3.4.2). Genes: PENSTE_c011G04439 (A0A1V6T6X9)
  UTP + L-glutamine + ATP + H2O = CTP + L-glutamate + ADP + phosphate + 2 H(+) [RHEA:26426]
